Protein homeostasis > ubiquitin-proteasome system > ubiquitin-fold protein conjugation > U-Box E3 ubiquitin ligase activities > group-II > E3 ubiquitin ligase *(PUB15)
Solanum tuberosum, MapMan bin assignment (Mercator4 v7, UniTato)

Identifier: 19.2.2.10.2.10
Parent bin: Protein homeostasis > ubiquitin-proteasome system > ubiquitin-fold protein conjugation > U-Box E3 ubiquitin ligase activities > group-II

Genes assigned to this bin (2):
- Soltu.DM.12G004840
- Soltu.DM.04G037650
